A KEGG organism pathway
Organism: Roseimaritima ulvae (Prokaryotes > Bacteria > Planctomycetota > Roseimaritima)
Projected from a reference pathway through KEGG orthologs, so not all of it need apply to this organism.

Reaction sequence 1 (genes listed for only part of it):
1. Sulfur-carrier protein => Adenylyl-[sulfur-carrier protein]. Reaction R07459. No gene is listed for this step.
2. Adenylyl-[sulfur-carrier protein] => Thiocarboxy-[sulfur-carrier protein]. Reaction R07461. No gene is listed for this step.
3. New starting compound: Glycine => Iminoglycine. Glycine + Oxygen <=> Iminoglycine + Hydrogen peroxide (R07463, EC 1.4.3.19). Catalysed by glycine oxidase: thiO (UC8_49190).
4. 1-Deoxy-D-xylulose 5-phosphate + Iminoglycine + Thiocarboxy-[sulfur-carrier protein] => 2-[(2R,5Z)-2-Carboxy-4-methylthiazol-5(2H)-ylidene]ethyl phosphate. 1-Deoxy-D-xylulose 5-phosphate + Iminoglycine + Thiocarboxy-[sulfur-carrier protein] <=> 2-[(2R,5Z)-2-Carboxy-4-methylthiazol-5(2H)-ylidene]ethyl phosphate + Sulfur-carrier protein + 2 H2O (R10247, EC 2.8.1.10). Catalysed by thiazole synthase: thiG (UC8_04850).
5. 2-[(2R,5Z)-2-Carboxy-4-methylthiazol-5(2H)-ylidene]ethyl phosphate => 2-(2-Carboxy-4-methylthiazol-5-yl)ethyl phosphate. Reaction R09977. No gene is listed for this step.
6. New starting compound: Aminoimidazole ribotide => 4-Amino-2-methyl-5-(phosphooxymethyl)pyrimidine. Aminoimidazole ribotide + S-Adenosyl-L-methionine <=> 4-Amino-2-methyl-5-(phosphooxymethyl)pyrimidine + 5'-Deoxyadenosine + L-Methionine + Formate + CO (R03472, EC 4.1.99.17). Catalysed by phosphomethylpyrimidine synthase: thiC (UC8_47820).
7. 4-Amino-2-methyl-5-(phosphooxymethyl)pyrimidine => 4-Amino-5-hydroxymethyl-2-methylpyrimidine diphosphate. Reaction R04509. No gene is listed for this step.
8. 4-Amino-5-hydroxymethyl-2-methylpyrimidine diphosphate + 2-(2-Carboxy-4-methylthiazol-5-yl)ethyl phosphate => Thiamin monophosphate. 4-Amino-5-hydroxymethyl-2-methylpyrimidine diphosphate + 2-(2-Carboxy-4-methylthiazol-5-yl)ethyl phosphate <=> Thiamin monophosphate + Diphosphate + CO2 (R10712, EC 2.5.1.3). Catalysed by thiamine-phosphate pyrophosphorylase: thiE (UC8_54220).
9. Thiamin monophosphate => Thiamin diphosphate. ATP + Thiamin monophosphate <=> ADP + Thiamin diphosphate (R00617, EC 2.7.4.16). Catalysed by thiamine-monophosphate kinase: thiL (UC8_41210).

Further reactions:
* Thiamin monophosphate => Thiamine. Thiamin monophosphate + H2O <=> Thiamine + Orthophosphate (R02135, EC 3.1.3.1, 3.1.3.100). Catalysed by alkaline phosphatase: phoA_1 (UC8_14910); ribosome biogenesis GTPase / thiamine phosphate phosphatase: rsgA (UC8_34220).
* 4-Amino-5-hydroxymethyl-2-methylpyrimidine diphosphate + 4-Methyl-5-(2-phosphooxyethyl)thiazole => Thiamin monophosphate. 4-Amino-5-hydroxymethyl-2-methylpyrimidine diphosphate + 4-Methyl-5-(2-phosphooxyethyl)thiazole <=> Diphosphate + Thiamin monophosphate (R03223, EC 2.5.1.3). Catalysed by thiamine-phosphate pyrophosphorylase: thiE.
* Thiamin diphosphate => Thiamin monophosphate. Thiamin diphosphate + H2O <=> Thiamin monophosphate + Orthophosphate (R00615, EC 3.6.1.-). Catalysed by ribosome biogenesis GTPase / thiamine phosphate phosphatase: rsgA.
* Thiamin diphosphate => Thiamin triphosphate. Thiamin diphosphate + ADP <=> Thiamin triphosphate + AMP (R11319, EC 2.7.4.3). Catalysed by adenylate kinase: adk_1 (UC8_15270), adk_2 (UC8_45010).
* D-Glyceraldehyde 3-phosphate + Pyruvate => 1-Deoxy-D-xylulose 5-phosphate. Pyruvate + D-Glyceraldehyde 3-phosphate <=> 1-Deoxy-D-xylulose 5-phosphate + CO2 (R05636, EC 2.2.1.7). Catalysed by 1-deoxy-D-xylulose-5-phosphate synthase: dxs_1 (UC8_22610).
* [Enzyme]-cysteine + L-Cysteine => [Enzyme]-S-sulfanylcysteine. [Enzyme]-cysteine + L-Cysteine <=> [Enzyme]-S-sulfanylcysteine + L-Alanine (R07460, EC 2.8.1.7). Catalysed by cysteine desulfurase: iscS_2 (UC8_19550), iscS_3 (UC8_21540), iscS_4 (UC8_59190), iscS_1 (UC8_13040).

This pathway is Thiamine metabolism - Roseimaritima ulvae.
KEGG pathway rul00730
Class: Metabolism > Metabolism of cofactors and vitamins
